A KEGG organism pathway
Organism: Methanococcus aeolicus (Prokaryotes > Archaea > Methanobacteriota > Methanococcus)
Projected from a reference pathway through KEGG orthologs, so not all of it need apply to this organism.
Only part of this genome's gene assignments is listed here.

Reactions:
UDP-glucose <=> UDP-glucuronate. UDP-glucose + H2O + 2 NAD+ <=> UDP-glucuronate + 2 NADH + 2 H+ (R00286, EC 1.1.1.22). Catalysed by UDPglucose 6-dehydrogenase: Maeo_0414.
D-Glucose 1-phosphate => UDP-glucose. UTP + D-Glucose 1-phosphate <=> Diphosphate + UDP-glucose (R00289, EC 2.7.7.9). Catalysed by UTP--glucose-1-phosphate uridylyltransferase: Maeo_0377.
D-Ribulose 5-phosphate <=> D-Xylulose 5-phosphate (R01529, EC 5.1.3.1). Catalysed by ribulose-phosphate 3-epimerase: Maeo_1504.
D-Ribulose 1-phosphate <=> Glycerone phosphate + Glycolaldehyde (R12696, EC 4.1.2.17). Catalysed by L-fuculose-phosphate aldolase: Maeo_0198.

The pathway described above: Pentose and glucuronate interconversions - Methanococcus aeolicus
KEGG pathway mae00040
Class: Metabolism > Carbohydrate metabolism
